Organism: Mycoplasma todarodis. Proteins placed by automatic annotation (unreviewed entries).

Member: thymidylate synthase (EC 2.1.1.45). Genes: thyA (C4B25_01725, A0A4R0XL66)
  dUMP + (6R)-5,10-methylene-5,6,7,8-tetrahydrofolate = 7,8-dihydrofolate + dTMP [RHEA:12104]

Pathway: dTTP biosynthesis (pyrimidine metabolism) in Mycoplasma todarodis.
